MapMan bin: Cell cycle organisation > organellar DNA replication > genome stability maintenance > regulatory factor (MSH1)
Species: Eucalyptus grandis
Database: MapMan bin assignment (PLAZA 5.0)
Identifier: 13.5.8.5
Parent bin: Cell cycle organisation > organellar DNA replication > genome stability maintenance

Genes assigned to this bin (1):
- LOC104414413 (DNA mismatch repair protein MSH1, mitochondrial)
